A KEGG organism pathway
Organism: Buchananella felis (Prokaryotes > Bacteria > Actinomycetota > Buchananella)
Genes are placed on KEGG's reference pathway by orthology. The organism may not use every step.
Only part of this genome's gene assignments is listed here.

[Reaction sequence 1]
(1) Acetyl-CoA <=> Acetyl phosphate. Acetyl-CoA + Orthophosphate <=> CoA + Acetyl phosphate (R00230, EC 2.3.1.8). Catalysed by phosphate acetyltransferase: pta (ABYF36_06190).
(2) Acetyl phosphate <=> Acetate. ATP + Acetate <=> ADP + Acetyl phosphate (R00315, EC 2.7.2.1). Catalysed by acetate kinase: ABYF36_06195.

The pathway described above: Taurine and hypotaurine metabolism - Buchananella felis
KEGG pathway bfy00430
Class: Metabolism > Metabolism of other amino acids

[Modules complete in this genome]
  Phosphate acetyltransferase-acetate kinase pathway, acetyl-CoA => acetate (M00579)
